Proteasomal Pup-dependent pathway in Streptomyces mexicanus

Class: Protein degradation. Proteins placed by automatic annotation (unreviewed entries).

Other members. Genes: prcB (H1R13_17435, A0A7X1I0Q9), prcA (H1R13_17440, A0A7X1I0Z9), pafA (H1R13_17455, A0A7X1I2X9), pup (H1R13_17425, A0A7X1I515)
